Pathway: NOD-like receptor signaling pathway - Chlamydotis macqueenii (Macqueen's bustard)
KEGG pathway cmac04621
Organism: Chlamydotis macqueenii (Macqueen's bustard) (Eukaryotes > Animals > Birds > other Neoaves)
Genes are placed on KEGG's reference pathway by orthology. The organism may not use every step.
Class: Organismal Systems > Immune system

Interactions and regulation (reference wiring, genes placed by orthology)
Key: -> activation, -| inhibition, => induced expression, =| repressed expression, --- binding, -+- dissociation, ..> indirect effect, -/- lost interaction, ... state change.
SUGT1 -> NOD1
NOD1 -> ATG16L1; RIPK2/104475306 [RIPK2]
ATG16L1 --- ATG5
ATG16L1 -> GABARAPL1 group (GABARAPL1, GABARAPL2, MAP1LC3C, MAP1LC3B, MAP1LC3A, 104487397 [MAP1LC])
ATG5 -> GABARAPL1 group
RIPK2/104475306 [RIPK2] -> TAB1/TAB2/TAB3; TRAF3
TAB1/TAB2/TAB3 --- MAP3K7
MAP3K7 -> CHUK/IKBKB; MAPK1; MAPK9/MAPK10/MAPK8; MAPK13 group (MAPK13, MAPK14, MAPK11, MAPK12) (phosphorylation)
CHUK/IKBKB phosphorylates NFKBIA
NFKBIA -+- NFKB1
NFKB1 -> 104482028 [IL1B]; IL18; IL6; 104482862 [IL8]/104482863 [IL8]; CCL5
MAPK1 -> JUN (phosphorylation)
JUN -> 104482028 [IL1B]; IL18; IL6; 104482862 [IL8]/104482863 [IL8]; CCL5
MAPK13 group -> JUN (phosphorylation)
MAPK9/MAPK10/MAPK8 -> JUN (phosphorylation)
XIAP -> RIPK2/104475306 [RIPK2] (ubiquitination)
BIRC2 -> RIPK2/104475306 [RIPK2] (ubiquitination)
CARD9 -> RIPK2/104475306 [RIPK2]
TRAF2/TRAF5/TRAF6 -> RIPK2/104475306 [RIPK2]
TNFAIP3 -> RIPK2/104475306 [RIPK2]
CTSB -> 104480664 [NLRP3]
Calcium cation -> CASR/GPRC6A
CASR/GPRC6A -> PLCB4/PLCB2/PLCB1
PLCB4/PLCB2/PLCB1 -> D-myo-Inositol 1,4,5-trisphosphate
D-myo-Inositol 1,4,5-trisphosphate -> ITPR1/ITPR2/ITPR3
ITPR1/ITPR2/ITPR3 -> Calcium cation
Calcium cation -> 104480664 [NLRP3]
RNASEL -> DHX33
NEK7 -> 104480664 [NLRP3]
BRCC3 -> 104480664 [NLRP3]
CASP8/104485083 [CASP8] -> 104484947 [CASP1]
CASP8/104485083 [CASP8] --- FADD
TLR4 -> TICAM1; MYD88
MYD88 -> IRAK4
IRAK4 --- TRAF6
104478818 [IFNA]/104475033 [IFNB] -> IFNAR1/IFNAR2
IFNAR1/IFNAR2 -> JAK1
JAK1 -> STAT1
NAMPT -> CYBB
L-Homocysteine -> CYBB
RIPK1 -> DNM1L
SUGT1 -> 104480664 [NLRP3]
SUGT1 --- HSP90AA1/HSP90AB1
HSP90AA1/HSP90AB1 --- 104480664 [NLRP3]
Nitric oxide -| 104480664 [NLRP3]
NFKBIA -> NFKB1 (dissociation)
NFKB1 -> 104480664 [NLRP3]
104484947 [CASP1] -> 104482028 [IL1B]; IL18
104481965 [NLRP12]/104477464 [NLRP12] -| NFKB1
104478567 [RHOA] -> PKN2
STING1 -> TBK1
TBK1 -> NFKB1
NFKB1 -> 104478818 [IFNA]/104475033 [IFNB]

Genes
NOD1 (104483166): nucleotide-binding oligomerization domain-containing protein 1 [K08727]
104475306: receptor-interacting serine/threonine-protein kinase 2-like [K08846; EC 2.7.11.1]
RIPK2 (104486708): LOW QUALITY PROTEIN: receptor-interacting serine/threonine-protein kinase 2 [K08846; EC 2.7.11.1]
CHUK (104482587): inhibitor of nuclear factor kappa-B kinase subunit alpha [K04467; EC 2.7.11.10]
IKBKB (104484702): inhibitor of nuclear factor kappa-B kinase subunit beta [K07209; EC 2.7.11.10]
NFKBIA (104479711): NF-kappa-B inhibitor alpha [K04734]
NFKB1 (104473653): LOW QUALITY PROTEIN: nuclear factor NF-kappa-B p105 subunit [K02580]
104482028: LOW QUALITY PROTEIN: interleukin-1 beta-like [K04519]
IL18 (104474761): interleukin-18 [K05482]
IL6 (104475791): interleukin-6 [K05405]
104482862: interleukin-8-like [K10030]
104482863: interleukin-8 isoform X1 [K10030]
CCL5 (104481490): C-C motif chemokine 5 [K12499]
104476843: antimicrobial peptide THP2-like [K21100]
MAP3K7 (104482240): mitogen-activated protein kinase kinase kinase 7 isoform X1 [K04427; EC 2.7.11.25]
TAB1 (104478097): TGF-beta-activated kinase 1 and MAP3K7-binding protein 1 [K04403]
TAB2 (104484103): TGF-beta-activated kinase 1 and MAP3K7-binding protein 2 [K04404]
TAB3 (104479751): TGF-beta-activated kinase 1 and MAP3K7-binding protein 3 [K12793]
MAPK1 (104486553): mitogen-activated protein kinase 1 [K04371; EC 2.7.11.24]
MAPK9 (104483661): mitogen-activated protein kinase 9 isoform X1 [K04440; EC 2.7.11.24]
MAPK10 (104476736): mitogen-activated protein kinase 10 [K04440; EC 2.7.11.24]
MAPK8 (104482156): mitogen-activated protein kinase 8 isoform X1 [K04440; EC 2.7.11.24]
MAPK13 (104484690): mitogen-activated protein kinase 13 isoform X1 [K04441; EC 2.7.11.24]
MAPK14 (104484691): mitogen-activated protein kinase 14 [K04441; EC 2.7.11.24]
MAPK11 (104476042): mitogen-activated protein kinase 11 [K04441; EC 2.7.11.24]
MAPK12 (104481863): mitogen-activated protein kinase 12 [K04441; EC 2.7.11.24]
JUN (104478878): LOW QUALITY PROTEIN: transcription factor jun-D [K04448]
ATG16L1 (104473729): autophagy-related protein 16-1 isoform X1 [K17890]
ATG5 (104479262): autophagy protein 5-like [K08339]
GABARAPL1 (104475044): gamma-aminobutyric acid receptor-associated protein-like 1 [K08341]
GABARAPL2 (104476365): gamma-aminobutyric acid receptor-associated protein-like 2 [K08341]
MAP1LC3C (104473202): microtubule-associated proteins 1A/1B light chain 3C-like [K10435]
MAP1LC3B (104476333): microtubule-associated proteins 1A/1B light chain 3B [K10435]
MAP1LC3A (104475051): microtubule-associated proteins 1A/1B light chain 3A [K10435]
104487397: uncharacterized protein LOC104487397 [K10435]
SUGT1 (104487098): suppressor of G2 allele of SKP1 homolog [K12795]
XIAP (104477815): LOW QUALITY PROTEIN: E3 ubiquitin-protein ligase XIAP-like [K04725; EC 2.3.2.27]
ERBIN (104485780): protein LAP2 isoform X1 [K12796]
BIRC2 (104483745): inhibitor of apoptosis protein [K16060]
TRAF2 (104475837): TNF receptor-associated factor 2 [K03173; EC 2.3.2.27]
TRAF5 (104473441): TNF receptor-associated factor 5 [K09849]
TRAF6 (104480420): TNF receptor-associated factor 6 [K03175; EC 2.3.2.27]
CARD9 (104475575): caspase recruitment domain-containing protein 9 [K12794]
TNFAIP3 (104486787): tumor necrosis factor alpha-induced protein 3 [K11859; EC 3.4.19.12]
TRAF3 (104476939): TNF receptor-associated factor 3 isoform X1 [K03174]
TBK1 (104482554): serine/threonine-protein kinase TBK1 [K05410; EC 2.7.11.10]
TANK (104487653): TRAF family member-associated NF-kappa-B activator [K12650]
104478818: interferon omega-1-like [K05414]
104475033: interferon-like [K05415]
NLRX1 (104484805): NLR family member X1 [K12653]
ANTXR2 (104475257): anthrax toxin receptor 2 [K20909]
ANTXRL (104483721): anthrax toxin receptor 1-like [K20909]
ANTXR1 (104479507): anthrax toxin receptor 1 [K20909]
104484947: caspase-1-like [K01370; EC 3.4.22.36]
BCL2 (104485178): apoptosis regulator Bcl-2 [K02161]
BCL2L1 (104480792): uncharacterized protein LOC104480792 [K04570]
CTSB (104480635): cathepsin B isoform X1 [K01363; EC 3.4.22.1]
104480664: NACHT, LRR and PYD domains-containing protein 3-like [K12800]
PANX1 (104485101): pannexin-1 [K03443]
TRPM2 (104481891): transient receptor potential cation channel subfamily M member 2 [K04977; EC 3.6.1.13]
TRPV2 (104477651): transient receptor potential cation channel subfamily V member 2 [K04971]
CASR (104479497): extracellular calcium-sensing receptor [K04612]
GPRC6A (104478594): G-protein coupled receptor family C group 6 member A [K04622]
PLCB4 (104480585): 1-phosphatidylinositol 4,5-bisphosphate phosphodiesterase beta-4 [K05858; EC 3.1.4.11]
PLCB2 (104485760): 1-phosphatidylinositol 4,5-bisphosphate phosphodiesterase beta-2 [K05858; EC 3.1.4.11]
PLCB1 (104485890): 1-phosphatidylinositol 4,5-bisphosphate phosphodiesterase beta-1 [K05858; EC 3.1.4.11]
ITPR1 (104487041): inositol 1,4,5-trisphosphate receptor type 1 [K04958]
ITPR2 (104481042): inositol 1,4,5-trisphosphate receptor type 2 [K04959]
ITPR3 (104481510): LOW QUALITY PROTEIN: inositol 1,4,5-trisphosphate receptor type 3-like [K04960]
VDAC1 (104483087): voltage-dependent anion-selective channel protein 1 [K05862]
VDAC2 (104474950): voltage-dependent anion-selective channel protein 2 isoform X1 [K15040]
VDAC3 (104484701): voltage-dependent anion-selective channel protein 3 isoform X1 [K15041]
MCU (104479549): calcium uniporter protein, mitochondrial [K20858]
RNASEL (104478660): 2-5A-dependent ribonuclease [K01165]
DHX33 (104476970): putative ATP-dependent RNA helicase DHX33 [K17820; EC 5.6.2.6]
MFN1 (104473561): mitofusin-1 [K21356; EC 3.6.5.-]
MFN2 (104479921): mitofusin-2 [K06030; EC 3.6.5.-]
RIPK1 (104480789): receptor-interacting serine/threonine-protein kinase 1 [K02861; EC 2.7.11.1]
DNM1L (104473696): dynamin-1-like protein [K17065; EC 3.6.5.5]
NAMPT (104480469): nicotinamide phosphoribosyltransferase [K03462; EC 2.4.2.12]
CYBB (104477683): cytochrome b-245 heavy chain [K21421; EC 1.-.-.-]
TXNDC2 (104486642): thioredoxin domain-containing protein 2 [K03671]
TXN2 (104486796): thioredoxin, mitochondrial [K03671]
NEK7 (104485729): serine/threonine-protein kinase Nek7 [K20876; EC 2.7.11.34]
BRCC3 (104487251): lys-63-specific deubiquitinase BRCC36 [K11864; EC 3.4.19.-]
HSP90AA1 (104485736): LOW QUALITY PROTEIN: heat shock protein HSP 90-alpha [K04079]
HSP90AB1 (104473984): heat shock protein HSP 90-beta isoform X1 [K04079]
PSTPIP1 (104476446): proline-serine-threonine phosphatase-interacting protein 1 [K12804]
CASP8 (104478549): caspase-8 [K04398; EC 3.4.22.61]
104485083: caspase-8-like [K04398; EC 3.4.22.61]
FADD (104476173): LOW QUALITY PROTEIN: FAS-associated death domain protein [K02373]
104481965: NACHT, LRR and PYD domains-containing protein 3-like [K20865]
104477464: NACHT, LRR and PYD domains-containing protein 3-like [K20865]
PRKCD (104485786): LOW QUALITY PROTEIN: protein kinase C delta type-like [K06068; EC 2.7.11.13]
104487505: tumor suppressor p53-binding protein 1-like [K20915]
104478567: transforming protein RhoA [K04513]
PKN2 (104477042): serine/threonine-protein kinase N2 [K23691; EC 2.7.11.13]
YWHAE (104485745): 14-3-3 protein epsilon isoform X1 [K06630]
IFNAR1 (104473042): interferon alpha/beta receptor 1 [K05130]
IFNAR2 (104475291): interferon alpha/beta receptor 2 [K05131]
JAK1 (104481714): LOW QUALITY PROTEIN: tyrosine-protein kinase JAK1-like [K11217; EC 2.7.10.2]
STAT1 (104485862): signal transducer and activator of transcription 1-alpha/beta isoform X1 [K11220]
TLR4 (104484970): toll-like receptor 4 [K10160]
TICAM1 (104474547): TIR domain-containing adapter molecule 1 [K05842]
MYD88 (104487033): myeloid differentiation primary response protein MyD88 [K04729]
IRAK4 (104473787): interleukin-1 receptor-associated kinase 4 [K04733; EC 2.7.11.1]
STING1 (104480932): stimulator of interferon genes protein [K12654]
